Chorismate biosynthesis in Pasteurella dagmatis ATCC 43325

Class: Metabolic intermediate biosynthesis. Proteins placed by automatic annotation (unreviewed entries).

Sub-pathway: chorismate from D-erythrose 4-phosphate and phosphoenolpyruvate
Step 1 of 7: 3-deoxy-7-phosphoheptulonate synthase (EC 2.5.1.54). Genes: aroF (HMPREF0621_1323, C9PQE1), aroG (HMPREF0621_1515, C9PR91)
  D-erythrose 4-phosphate + phosphoenolpyruvate + H2O = 7-phospho-2-dehydro-3-deoxy-D-arabino-heptonate + phosphate [RHEA:14717]
Step 2 of 7: 3-dehydroquinate synthase (EC 4.2.3.4). Genes: aroB (HMPREF0621_0058, C9PM34)
  7-phospho-2-dehydro-3-deoxy-D-arabino-heptonate = 3-dehydroquinate + phosphate [RHEA:21968]
Step 3 of 7: 3-dehydroquinate dehydratase (EC 4.2.1.10). Genes: aroQ (HMPREF0621_1832, C9PS58)
  3-dehydroquinate = 3-dehydroshikimate + H2O [RHEA:21096]
Step 4 of 7: shikimate dehydrogenase (NADP(+)) (EC 1.1.1.25). Genes: aroE (HMPREF0621_0727, C9PNZ5)
  shikimate + NADP(+) = 3-dehydroshikimate + NADPH + H(+) [RHEA:17737]
Step 5 of 7: shikimate kinase (EC 2.7.1.71). Genes: aroK (HMPREF0621_0057, C9PM33)
  shikimate + ATP = 3-phosphoshikimate + ADP + H(+) [RHEA:13121]
Step 6 of 7: 3-phosphoshikimate 1-carboxyvinyltransferase (EC 2.5.1.19). Genes: aroA (HMPREF0621_1723, C9PRU9)
  3-phosphoshikimate + phosphoenolpyruvate = 5-O-(1-carboxyvinyl)-3-phosphoshikimate + phosphate [RHEA:21256]
Step 7 of 7: chorismate synthase (EC 4.2.3.5). Genes: aroC (HMPREF0621_0980, C9PPQ6)
  5-O-(1-carboxyvinyl)-3-phosphoshikimate = chorismate + phosphate [RHEA:21020]
